Methane metabolism in unclassified Phascolarctobacterium (metagenomic species pangenome msp_2015)
Subsystem of Gut microbiome atlas model msp_2015, a genome-scale metabolic model of unclassified Phascolarctobacterium (metagenomic species pangenome msp_2015). It holds 4 reactions.
The model file names no subsystems; reactions are grouped by the subsystem or pathway that their identifiers have in BiGG, VMH, KEGG or MetaCyc, so a group may be only a fragment of its pathway.

- NADP + Formate -> NADPH + CO2 in the cytosol. Formate:NADP+ oxidoreductase (EC 1.2.1.43), no gene assigned.
- ATP + D-fructose-6-phosphate -> ADP + D-fructose-1,6-bisphosphate in the cytosol. ATP:D-fructose-6-phosphate 1-phosphotransferase (EC 2.7.1.11), no gene assigned.
- H2O + D-fructose-1,6-bisphosphate -> Phosphate + H+ + D-fructose-6-phosphate in the cytosol. D-Fructose-1,6-bisphosphate 1-phosphohydrolase (EC 3.1.3.11), no gene assigned.
- D-fructose-1,6-bisphosphate <-> Glycerone-phosphate + Glyceraldehyde3-phosphate in the cytosol. D-Fructose-1,6-bisphosphate D-glyceraldehyde-3-phosphate-lyase (EC 4.1.2.13), no gene assigned.